A KEGG organism pathway
Organism: Xanthomonas sacchari (Prokaryotes > Bacteria > other Gammaproteobacteria > Xanthomonas)
The steps and any description are KEGG's general ones. This genome's genes are matched to them by orthology.

Reaction sequence 1 (genes listed for only part of it)
Step 1: L-Methionine => S-Adenosyl-L-methionine. Orthophosphate + Diphosphate + S-Adenosyl-L-methionine <=> ATP + L-Methionine + H2O (R00177, EC 2.5.1.6). Catalysed by S-adenosylmethionine synthetase: SB85_08880.
Step 2: S-Adenosyl-L-methionine => S-Adenosylmethioninamine. S-Adenosyl-L-methionine + H+ <=> S-Adenosylmethioninamine + CO2 (R00178, EC 4.1.1.50). Catalysed by S-adenosylmethionine decarboxylase: SB85_11150.
Step 3: S-Adenosylmethioninamine => 5'-Methylthioadenosine. S-Adenosylmethioninamine + Putrescine <=> 5'-Methylthioadenosine + Spermidine (R01920, EC 2.5.1.16). Catalysed by spermidine synthase: SB85_03340, SB85_14850.
Step 4: 5'-Methylthioadenosine => 5-Methylthio-D-ribose. Reaction R01401. No gene is listed for this step.
Step 5: 5-Methylthio-D-ribose => S-Methyl-5-thio-D-ribose 1-phosphate. Reaction R04143. No gene is listed for this step.
  Alternative to steps 4-5: 5'-Methylthioadenosine => S-Methyl-5-thio-D-ribose 1-phosphate. 5'-Methylthioadenosine + Orthophosphate <=> Adenine + S-Methyl-5-thio-D-ribose 1-phosphate (R01402, EC 2.4.2.28). Catalysed by purine-nucleoside/S-methyl-5'-thioadenosine phosphorylase / adenosine deaminase: SB85_00030.
Step 6: S-Methyl-5-thio-D-ribose 1-phosphate <=> S-Methyl-5-thio-D-ribulose 1-phosphate (R04420, EC 5.3.1.23). Catalysed by methylthioribose-1-phosphate isomerase: SB85_03210.
Step 7: S-Methyl-5-thio-D-ribulose 1-phosphate => 2,3-Diketo-5-methylthiopentyl-1-phosphate. S-Methyl-5-thio-D-ribulose 1-phosphate <=> 2,3-Diketo-5-methylthiopentyl-1-phosphate + H2O (R07392, EC 4.2.1.109). Catalysed by methylthioribulose-1-phosphate dehydratase: SB85_01295.
Step 8: 2,3-Diketo-5-methylthiopentyl-1-phosphate => 2-Hydroxy-3-keto-5-methylthiopentenyl-1-phosphate. Reaction R07393. No gene is listed for this step.
Step 9: 2-Hydroxy-3-keto-5-methylthiopentenyl-1-phosphate => 1,2-Dihydroxy-5-(methylthio)pent-1-en-3-one. 2-Hydroxy-3-keto-5-methylthiopentenyl-1-phosphate + H2O <=> 1,2-Dihydroxy-5-(methylthio)pent-1-en-3-one + Orthophosphate (R07394, EC 3.1.3.87). Catalysed by 2-hydroxy-3-keto-5-methylthiopentenyl-1-phosphate phosphatase: SB85_20205.
  Alternative to steps 8-9: 2,3-Diketo-5-methylthiopentyl-1-phosphate => 1,2-Dihydroxy-5-(methylthio)pent-1-en-3-one. 2,3-Diketo-5-methylthiopentyl-1-phosphate + H2O <=> 1,2-Dihydroxy-5-(methylthio)pent-1-en-3-one + Orthophosphate (R07395, EC 3.1.3.77). Catalysed by enolase-phosphatase E1: SB85_01285.
Step 10: 1,2-Dihydroxy-5-(methylthio)pent-1-en-3-one => 4-Methylthio-2-oxobutanoic acid. 1,2-Dihydroxy-5-(methylthio)pent-1-en-3-one + Oxygen <=> 4-Methylthio-2-oxobutanoic acid + Formate (R07364, EC 1.13.11.54). Catalysed by 1,2-dihydroxy-3-keto-5-methylthiopentene dioxygenase: SB85_01290.
Step 11: 4-Methylthio-2-oxobutanoic acid => L-Methionine. 4-Methylthio-2-oxobutanoic acid + L-Glutamate <=> L-Methionine + 2-Oxoglutarate (R07396, EC 2.6.1.57). Catalysed by aromatic-amino-acid transaminase: SB85_12735.

Reaction sequence 2
Step 1: L-Methionine => S-Adenosyl-L-methionine. Reaction R00177 (SB85_08880), as in step 1 of reaction sequence 1.
Step 2: S-Adenosyl-L-methionine => S-Adenosyl-L-homocysteine. S-Adenosyl-L-methionine + DNA cytosine <=> S-Adenosyl-L-homocysteine + 5-Methylcytosine in DNA (R04858, EC 2.1.1.37). Catalysed by DNA (cytosine-5)-methyltransferase 1: SB85_10725.
Step 3: S-Adenosyl-L-homocysteine => L-Homocysteine. S-Adenosyl-L-homocysteine + H2O <=> Adenosine + L-Homocysteine (R00192, EC 3.13.2.1). Catalysed by adenosylhomocysteinase: SB85_08925.
Step 4: L-Serine + L-Homocysteine => L-Cystathionine. L-Serine + L-Homocysteine <=> L-Cystathionine + H2O (R01290, EC 4.2.1.22). Catalysed by cystathionine beta-synthase: SB85_09755.

Reaction sequence 3 (genes listed for only part of it)
Step 1: L-Aspartate => 4-Phospho-L-aspartate. ATP + L-Aspartate <=> ADP + 4-Phospho-L-aspartate (R00480, EC 2.7.2.4). Catalysed by bifunctional aspartokinase / homoserine dehydrogenase 1: SB85_01180; bifunctional diaminopimelate decarboxylase / aspartate kinase: SB85_19230.
Step 2: 4-Phospho-L-aspartate => L-Aspartate 4-semialdehyde. L-Aspartate 4-semialdehyde + Orthophosphate + NADP+ <=> 4-Phospho-L-aspartate + NADPH + H+ (R02291, EC 1.2.1.11). Catalysed by aspartate-semialdehyde dehydrogenase: SB85_05785.
Step 3: L-Aspartate 4-semialdehyde <=> L-Homoserine. L-Homoserine + NAD+ <=> L-Aspartate 4-semialdehyde + NADH + H+ (R01773, EC 1.1.1.3). Catalysed by homoserine dehydrogenase: SB85_00895; bifunctional aspartokinase / homoserine dehydrogenase 1: SB85_01180. Alternatively: L-Homoserine + NADP+ <=> L-Aspartate 4-semialdehyde + NADPH + H+ (R01775, EC 1.1.1.3). Catalysed by homoserine dehydrogenase: SB85_00895; bifunctional aspartokinase / homoserine dehydrogenase 1: SB85_01180.
Step 4: L-Homoserine <=> O-Succinyl-L-homoserine. Succinyl-CoA + L-Homoserine <=> CoA + O-Succinyl-L-homoserine (R01777, EC 2.3.1.46). Catalysed by homoserine O-acetyltransferase/O-succinyltransferase: SB85_00885, SB85_18490.
Step 5: O-Succinyl-L-homoserine => L-Cystathionine. O-Succinyl-L-homoserine + L-Cysteine <=> L-Cystathionine + Succinate (R03260, EC 2.5.1.48). Catalysed by cystathionine gamma-synthase: SB85_00890.
Step 6: From the product of step 3: L-Homoserine => O-Phospho-L-homoserine. ATP + L-Homoserine <=> ADP + O-Phospho-L-homoserine (R01771, EC 2.7.1.39). Catalysed by homoserine kinase: SB85_01185.
Step 7: O-Phospho-L-homoserine => L-Cystathionine. Reaction R13363. No gene is listed for this step.
Step 8: L-Cystathionine => L-Homocysteine. Reaction R01286. No gene is listed for this step.
Step 9: L-Homocysteine => L-Methionine. 5-Methyltetrahydrofolate + L-Homocysteine <=> Tetrahydrofolate + L-Methionine (R00946, EC 2.1.1.13). Catalysed by 5-methyltetrahydrofolate--homocysteine methyltransferase: SB85_03390, SB85_03395. Alternatively: 5-Methyltetrahydropteroyltri-L-glutamate + L-Homocysteine <=> Tetrahydropteroyltri-L-glutamate + L-Methionine (R04405, EC 2.1.1.14). Catalysed by 5-methyltetrahydropteroyltriglutamate--homocysteine methyltransferase: SB85_11495.

Further reactions
  L-Cystathionine <=> L-Cysteine. L-Cystathionine + H2O <=> L-Cysteine + Ammonia + 2-Oxobutanoate (R01001, EC 4.4.1.1). Catalysed by cystathionine gamma-lyase: SB85_09750.
  O-Acetyl-L-serine + Hydrogen sulfide => L-Cysteine. O-Acetyl-L-serine + Hydrogen sulfide <=> L-Cysteine + Acetate (R00897, EC 2.5.1.47). Catalysed by cysteine synthase: SB85_14495, SB85_18005, SB85_09855.
  Methanethiol => L-Methionine. O-Acetyl-L-homoserine + Methanethiol <=> L-Methionine + Acetate (R00651, EC 2.5.1.49). Catalysed by O-acetylhomoserine (thiol)-lyase: SB85_00120.
  5'-Methylthioadenosine => 5'-S-Methyl-5'-thioinosine. 5'-Methylthioadenosine + H2O <=> 5'-S-Methyl-5'-thioinosine + Ammonia (R09660, EC 3.5.4.31). Catalysed by 5-methylthioadenosine/S-adenosylhomocysteine deaminase: SB85_18675.
  5'-S-Methyl-5'-thioinosine => S-Methyl-5-thio-D-ribose 1-phosphate. 5'-S-Methyl-5'-thioinosine + Orthophosphate <=> Hypoxanthine + S-Methyl-5-thio-D-ribose 1-phosphate (R09668, EC 2.4.2.44). Catalysed by 5'-methylthioinosine phosphorylase: SB85_06500.
  1,2-Dihydroxy-5-(methylthio)pent-1-en-3-one => 3-(Methylthio)propanoate. 1,2-Dihydroxy-5-(methylthio)pent-1-en-3-one + Oxygen <=> 3-(Methylthio)propanoate + Formate + CO (R07363, EC 1.13.11.53). Catalysed by 1,2-dihydroxy-3-keto-5-methylthiopentene dioxygenase: SB85_01290.
  L-Homocysteine => L-Methionine. S-Methyl-L-methionine + L-Homocysteine <=> 2 L-Methionine (R11063, EC 2.1.1.10). Catalysed by homocysteine S-methyltransferase: SB85_06150.
  S-Inosyl-L-homocysteine => S-Adenosyl-L-homocysteine. S-Adenosyl-L-homocysteine + H2O <=> S-Inosyl-L-homocysteine + Ammonia (R00193, EC 3.5.4.28). Catalysed by 5-methylthioadenosine/S-adenosylhomocysteine deaminase: SB85_18675.
  L-Homoserine => O-Acetyl-L-homoserine. Acetyl-CoA + L-Homoserine <=> CoA + O-Acetyl-L-homoserine (R01776, EC 2.3.1.31). Catalysed by homoserine O-acetyltransferase/O-succinyltransferase: SB85_00885, SB85_18490.
  O-Acetyl-L-homoserine => L-Homocysteine. O-Acetyl-L-homoserine + Hydrogen sulfide <=> L-Homocysteine + Acetate (R01287, EC 2.5.1.49). Catalysed by O-acetylhomoserine (thiol)-lyase: SB85_00120.
  O-Acetyl-L-homoserine => L-Homocysteine. O-Acetyl-L-homoserine + Thiosulfate + Thioredoxin + H+ <=> L-Homocysteine + Sulfite + Thioredoxin disulfide + Acetate (R02026). Catalysed by cystathionine gamma-synthase: SB85_00890; O-acetylhomoserine (thiol)-lyase: SB85_00120.
  O-Acetyl-L-homoserine => L-Cystathionine. O-Acetyl-L-homoserine + L-Cysteine <=> L-Cystathionine + Acetate (R03217, EC 2.5.1.48). Catalysed by cystathionine gamma-synthase: SB85_00890.
  O-Succinyl-L-homoserine => 2-Oxobutanoate. O-Succinyl-L-homoserine + H2O <=> 2-Oxobutanoate + Succinate + Ammonia (R00999, EC 2.5.1.48). Catalysed by cystathionine gamma-synthase: SB85_00890.
  2-Oxobutanoate <=> (S)-2-Aminobutanoate. (S)-2-Aminobutanoate + 2-Oxoglutarate <=> 2-Oxobutanoate + L-Glutamate (R10991, EC 2.6.1.42). Catalysed by branched-chain amino acid aminotransferase: SB85_08425.
  (S)-2-Aminobutanoate => gamma-L-Glutamyl-L-2-aminobutyrate. ATP + L-Glutamate + (S)-2-Aminobutanoate <=> ADP + Orthophosphate + gamma-L-Glutamyl-L-2-aminobutyrate (R10993, EC 6.3.2.2). Catalysed by glutamate---cysteine ligase: SB85_16970.
  O-Succinyl-L-homoserine => L-Homocysteine. O-Succinyl-L-homoserine + Hydrogen sulfide <=> L-Homocysteine + Succinate (R01288, EC 2.5.1.48). Catalysed by cystathionine gamma-synthase: SB85_00890.
  L-Cysteine <=> Pyruvate. L-Cysteine + H2O <=> Hydrogen sulfide + Pyruvate + Ammonia (R00782, EC 4.4.1.1, 4.4.1.28). Catalysed by cystathionine gamma-lyase: SB85_09750; L-cysteine desulfidase: SB85_09855.
  Mercaptopyruvate => Pyruvate. Mercaptopyruvate + Thioredoxin <=> Hydrogen sulfide + Pyruvate + Thioredoxin disulfide (R03105, EC 2.8.1.2). Catalysed by thiosulfate/3-mercaptopyruvate sulfurtransferase: SB85_04805.
  L-Cysteine <=> D-Cysteine (R00903, EC 5.1.1.10). Catalysed by amino-acid racemase: SB85_01135.
  L-Cystine => Thiocysteine. L-Cystine + H2O <=> Pyruvate + Ammonia + Thiocysteine (R02408, EC 4.4.1.1). Catalysed by cystathionine gamma-lyase: SB85_09750.
  L-Serine => Dehydroalanine. L-Serine <=> Dehydroalanine + H2O (R00590, EC 4.3.1.17). Catalysed by L-serine dehydratase: SB85_00910.
  O-Phospho-L-serine <=> 3-Phosphonooxypyruvate. O-Phospho-L-serine + 2-Oxoglutarate <=> 3-Phosphonooxypyruvate + L-Glutamate (R04173, EC 2.6.1.52). Catalysed by phosphoserine aminotransferase: SB85_03090.
  3-Phosphonooxypyruvate <=> 3-Phospho-D-glycerate. 3-Phospho-D-glycerate + NAD+ <=> 3-Phosphonooxypyruvate + NADH + H+ (R01513, EC 1.1.1.95). Catalysed by D-3-phosphoglycerate dehydrogenase / 2-oxoglutarate reductase: SB85_01315, SB85_15045.
  O-Phospho-L-serine => L-Cysteine. O-Phospho-L-serine + Hydrogen sulfide <=> L-Cysteine + Orthophosphate (R07274, EC 2.5.1.47). Catalysed by cysteine synthase: SB85_14495, SB85_18005, SB85_09855.
  L-Methionine S-oxide => L-Methionine. L-Methionine + Thioredoxin disulfide + H2O <=> L-Methionine S-oxide + Thioredoxin (R02025, EC 1.8.4.14). Catalysed by L-methionine (R)-S-oxide reductase: SB85_09810.
  (2R)-3-Sulfolactate <=> 3-Sulfopyruvate. (2R)-3-Sulfolactate + NAD+ <=> 3-Sulfopyruvate + NADH + H+ (R07136, EC 1.1.1.37). Catalysed by malate dehydrogenase: SB85_08030.

Compounds on the reference map, across all species
S-Adenosyl-L-methionine; S-Adenosyl-L-homocysteine; Pyruvate; L-Alanine; L-Aspartate; Glutathione; Sulfate; L-Serine; L-Methionine; Sulfite; L-Cysteine; 2-Oxobutanoate; L-Homocysteine; 5'-Methylthioadenosine; 3-Phospho-D-glycerate; L-Homoserine; Hydrogen sulfide; Methanethiol; L-Aspartate 4-semialdehyde; L-Cystine; L-Cysteate; 3-Sulfino-L-alanine; D-Cysteine; Mercaptopyruvate; O-Acetyl-L-serine; O-Phospho-L-serine; O-Acetyl-L-homoserine; O-Succinyl-L-homoserine; S-Adenosylmethioninamine; 4-Methylthio-2-oxobutanoic acid; 1-Aminocyclopropane-1-carboxylate; L-Homocystine; Thiocysteine; Dehydroalanine; L-Cystathionine; (S)-2-Aminobutanoate; L-Methionine S-oxide; 4-Phospho-L-aspartate; 5-Methylthio-D-ribose; N-Formylmethionine; 3-Phosphonooxypyruvate; S-Inosyl-L-homocysteine; S-Ribosyl-L-homocysteine; S-Methyl-5-thio-D-ribose 1-phosphate; S-Methyl-5-thio-D-ribulose 1-phosphate; Nicotianamine; Aminoacyl-L-methionine; S-Glutathionyl-L-cysteine; 3-Sulfinylpyruvate; 3-Sulfopyruvate; 3-Mercaptolactate; S-Sulfo-L-cysteine; Ethylene; 3-(Methylthio)propanoate; Sulfur dioxide; 1-Deoxy-D-xylulose 5-phosphate; HSO3-; (S)-3-Sulfolactate; (2R)-3-Sulfolactate; 1,2-Dihydroxy-5-(methylthio)pent-1-en-3-one; 2,3-Diketo-5-methylthiopentyl-1-phosphate; 2-Hydroxy-3-keto-5-methylthiopentenyl-1-phosphate; N-Acyl-L-homoserine lactone; 5'-S-Methyl-5'-thioinosine; gamma-L-Glutamyl-L-2-aminobutyrate; Ophthalmate; S-Methyl-1-thio-D-xylulose 5-phosphate

The pathway described above: Cysteine and methionine metabolism - Xanthomonas sacchari
KEGG pathway xsa00270
Class: Metabolism > Amino acid metabolism

Cysteine and methionine are sulfur-containing amino acids. Cysteine is synthesized from serine through different pathways in different organism groups. In bacteria and plants, cysteine is converted from serine (via acetylserine) by transfer of hydrogen sulfide. In animals, methionine-derived homocysteine is used as sulfur source and its condensation product with serine (cystathionine) is converted to cysteine. Cysteine is metabolized to pyruvate in multiple routes. Methionine is an essential amino acid, which animals cannot synthesize. In bacteria and plants, methionine is synthesized from aspartate. S-Adenosylmethionine (SAM), synthesized from methionine and ATP, is a methyl group donor in many important transfer reactions including DNA methylation for regulation of gene expression. SAM may also be used to regenerate methionine in the methionine salvage pathway.

Modules complete in this genome
  Methionine degradation (M00035)
  Methionine salvage pathway (M00034)
  Cysteine biosynthesis, homocysteine + serine => cysteine (M00338)

Related pathways
  Glycolysis / Gluconeogenesis; Alanine, aspartate and glutamate metabolism; Glycine, serine and threonine metabolism; Valine, leucine and isoleucine biosynthesis; Taurine and hypotaurine metabolism; Glutathione metabolism; Pyruvate metabolism; Propanoate metabolism; Pantothenate and CoA biosynthesis; Terpenoid backbone biosynthesis; Sulfur metabolism
